MapMan bin: Protein biosynthesis > ribosome biogenesis > small ribosomal subunit (SSU) > SSU proteome > component RPS16
Species: Trifolium pratense
Database: MapMan bin assignment (PLAZA 5.0)
Identifier: 17.1.3.1.18
Parent bin: Protein biosynthesis > ribosome biogenesis > small ribosomal subunit (SSU) > SSU proteome

Genes assigned to this bin (2):
- TPR.G12932
- TPR.G29230
